A KEGG organism pathway
Organism: Paragemmobacter aquarius (Prokaryotes > Bacteria > Alphaproteobacteria > Paragemmobacter)
Projected from a reference pathway through KEGG orthologs, so not all of it need apply to this organism.

Reaction sequence 1 (genes listed for only part of it):
(1) GTP => 2,5-Diamino-6-(5-phospho-D-ribosylamino)pyrimidin-4(3H)-one. GTP + 4 H2O <=> Formate + 2,5-Diamino-6-(5-phospho-D-ribosylamino)pyrimidin-4(3H)-one + 2 Orthophosphate (R00425, EC 3.5.4.25). Catalysed by GTP cyclohydrolase II: ribA (HYN69_16590); 3,4-dihydroxy 2-butanone 4-phosphate synthase / GTP cyclohydrolase II: ribB (HYN69_10740).
(2) 2,5-Diamino-6-(5-phospho-D-ribosylamino)pyrimidin-4(3H)-one => 5-Amino-6-(5'-phosphoribosylamino)uracil. 2,5-Diamino-6-(5-phospho-D-ribosylamino)pyrimidin-4(3H)-one + H2O <=> 5-Amino-6-(5'-phosphoribosylamino)uracil + Ammonia (R03459, EC 3.5.4.26). Catalysed by diaminohydroxyphosphoribosylaminopyrimidine deaminase / 5-amino-6-(5-phosphoribosylamino)uracil reductase: ribD (HYN69_03700).
(3) 5-Amino-6-(5'-phosphoribosylamino)uracil => 5-Amino-6-(5'-phospho-D-ribitylamino)uracil. 5-Amino-6-(5'-phospho-D-ribitylamino)uracil + NADP+ <=> 5-Amino-6-(5'-phosphoribosylamino)uracil + NADPH + H+ (R03458, EC 1.1.1.193). Catalysed by diaminohydroxyphosphoribosylaminopyrimidine deaminase / 5-amino-6-(5-phosphoribosylamino)uracil reductase: ribD.
(4) 5-Amino-6-(5'-phospho-D-ribitylamino)uracil => 5-Amino-6-(1-D-ribitylamino)uracil. Reaction R07280. No gene is listed for this step.
(5) New starting compound: D-Ribulose 5-phosphate => L-3,4-Dihydroxybutan-2-one 4-phosphate. D-Ribulose 5-phosphate <=> L-3,4-Dihydroxybutan-2-one 4-phosphate + Formate (R07281, EC 4.1.99.12). Catalysed by 3,4-dihydroxy 2-butanone 4-phosphate synthase / GTP cyclohydrolase II: ribB.
(6) 5-Amino-6-(1-D-ribitylamino)uracil + L-3,4-Dihydroxybutan-2-one 4-phosphate => 6,7-Dimethyl-8-(D-ribityl)lumazine. 5-Amino-6-(1-D-ribitylamino)uracil + L-3,4-Dihydroxybutan-2-one 4-phosphate <=> 6,7-Dimethyl-8-(D-ribityl)lumazine + 2 H2O + Orthophosphate (R04457, EC 2.5.1.78). Catalysed by 6,7-dimethyl-8-ribityllumazine synthase: HYN69_10735.
(7) 6,7-Dimethyl-8-(D-ribityl)lumazine => Riboflavin. 2 6,7-Dimethyl-8-(D-ribityl)lumazine <=> Riboflavin + 5-Amino-6-(1-D-ribitylamino)uracil (R00066, EC 2.5.1.9). Catalysed by riboflavin synthase: HYN69_10750.
(8) Riboflavin => FMN. ATP + Riboflavin <=> ADP + FMN (R00549, EC 2.7.1.26). Catalysed by riboflavin kinase / FMN adenylyltransferase: HYN69_15940.
(9) FMN => FAD. ATP + FMN <=> Diphosphate + FAD (R00161, EC 2.7.7.2). Catalysed by riboflavin kinase / FMN adenylyltransferase: HYN69_15940.

Further reactions:
FMN => Reduced FMN. Reduced FMN + NAD+ <=> FMN + NADH + H+ (R05705, EC 1.5.1.36). Catalysed by flavin-dependent trigonelline monooxygenase, reductase component: HYN69_06885.
Reduced FMN => Dimethylbenzimidazole. Reduced FMN + Oxygen <=> Dimethylbenzimidazole + D-Erythrose 4-phosphate + H2O (R09083, EC 1.13.11.79). Catalysed by 5,6-dimethylbenzimidazole synthase: bluB (HYN69_19310), bluB (HYN69_20120).
FAD => FADH2. FADH2 + NAD+ <=> FAD + NADH + H+ (R09748, EC 1.5.1.36). Catalysed by flavin-dependent trigonelline monooxygenase, reductase component: HYN69_06885.
Prenol => Dimethylallyl phosphate. Prenol + ATP <=> Dimethylallyl phosphate + ADP (R12897, EC 2.7.1.-). Catalysed by hydroxyethylthiazole kinase: HYN69_19940.

Compounds on the reference map, across all species:
FAD; GTP; FMN; D-Ribulose 5-phosphate; Dimethylallyl diphosphate; Riboflavin; Ribitol; Reduced riboflavin; 5-Amino-6-(5'-phosphoribosylamino)uracil; 2,5-Diamino-6-(5-phospho-D-ribosylamino)pyrimidin-4(3H)-one; FADH2; Prenol; Lumichrome; Reduced FMN; Dimethylbenzimidazole; 6,7-Dimethyl-8-(D-ribityl)lumazine; 5-Amino-6-(5'-phospho-D-ribitylamino)uracil; 5-Amino-6-(1-D-ribitylamino)uracil; 7-Hydroxy-6-methyl-8-ribityllumazine; L-3,4-Dihydroxybutan-2-one 4-phosphate; 2-Amino-5-formylamino-6-(5-phospho-D-ribosylamino)pyrimidin-4(3H)-one; 2,5-Diamino-6-(5-phospho-D-ribitylamino)pyrimidin-4(3H)-one; Dimethylallyl phosphate; Prenylated FMNH2

This pathway is Riboflavin metabolism - Paragemmobacter aquarius.
KEGG pathway geh00740
Class: Metabolism > Metabolism of cofactors and vitamins

Related pathways:
Pentose phosphate pathway; Pentose and glucuronate interconversions; Purine metabolism; Porphyrin metabolism; Terpenoid backbone biosynthesis
